Pathway: Inositol phosphate metabolism - Lentilactobacillus kefiri
KEGG pathway lkf00562
Organism: Lentilactobacillus kefiri (Prokaryotes > Bacteria > Bacilli > Lentilactobacillus)
The steps and any description are KEGG's general ones. This genome's genes are matched to them by orthology.
Class: Metabolism > Carbohydrate metabolism

Reactions:
1D-myo-Inositol 3-phosphate => myo-Inositol. 1D-myo-Inositol 3-phosphate + H2O <=> myo-Inositol + Orthophosphate (R01187, EC 3.1.3.25). Catalysed by myo-inositol-1(or 4)-monophosphatase: DNL43_01515.
Inositol 1-phosphate => myo-Inositol. Inositol 1-phosphate + H2O <=> myo-Inositol + Orthophosphate (R01185, EC 3.1.3.25). Catalysed by myo-inositol-1(or 4)-monophosphatase: DNL43_01515.
Glycerone phosphate => D-Glyceraldehyde 3-phosphate. D-Glyceraldehyde 3-phosphate <=> Glycerone phosphate (R01015, EC 5.3.1.1). Catalysed by triosephosphate isomerase (TIM): DNL43_11085.
myo-Inositol 4-phosphate => myo-Inositol. myo-Inositol 4-phosphate + H2O <=> myo-Inositol + Orthophosphate (R01186, EC 3.1.3.25). Catalysed by myo-inositol-1(or 4)-monophosphatase: DNL43_01515.
